AGORA2 Corynebacterium striatum ATCC 6940: Galactose metabolism
Organism: Corynebacterium striatum ATCC 6940
6 reactions and 6 genes.

1. 2-dehydro-3-deoxy-6-phosphogalactonate aldolase, EC 4.1.2.21
   2-Dehydro-3-deoxy-D-galactonate 6-phosphate <=> Glyceraldehyde 3-phosphate + Pyruvate  (cytosol)
   Genes: g.1991.peg.779
   MetaNetX MNXR55208

2. Galactokinase, EC 2.7.1.6
   ATP + D-Galactose => ADP + D-galactopyranose 1-phosphate + H+  (cytosol)
   Genes: g.1991.peg.2293 or g.1991.peg.1901
   MetaNetX MNXR32659

3. Galactose-1-Phosphate Uridylyltransferase, EC 2.7.7.10, 2.7.7.64
   D-galactopyranose 1-phosphate + H+ + UTP <=> Diphosphate + UDP-D-galactose(2-)  (cytosol)
   Genes: g.1991.peg.1765
   Rhea 14212; KEGG R00502; MetaNetX MNXR100014

4. UDPglucose 4-Epimerase, EC 5.1.3.2
   UDPglucose <=> UDP-D-galactose(2-)  (cytosol)
   Genes: g.1991.peg.2386
   KEGG R00291; MetaNetX MNXR105057

5. UDPglucose-Hexose-1-Phosphate Uridylyltransferase, EC 2.7.7.12
   D-galactopyranose 1-phosphate + UDPglucose <=> D-Glucose 1-phosphate + UDP-D-galactose(2-)  (cytosol)
   KEGG R00955; MetaNetX MNXR105090

6. UTP-Glucose-1-Phosphate Uridylyltransferase, EC 2.7.7.9
   D-Glucose 1-phosphate + H+ + UTP <=> Diphosphate + UDPglucose  (cytosol)
   Genes: g.1991.peg.602
   MetaNetX MNXR69105